Organism: Escherichia coli 55989. Proteins placed by automatic annotation (unreviewed entries).

Sub-pathway: N(1)-(5-phospho-D-ribosyl)glycinamide from 5-phospho-alpha-D-ribose 1-diphosphate
Step 1 of 2: amidophosphoribosyltransferase (EC 2.4.2.14). Genes: purF (EC55989_2556, B7LBG6)
  5-phospho-beta-D-ribosylamine + L-glutamate + diphosphate = 5-phospho-alpha-D-ribose 1-diphosphate + L-glutamine + H2O [RHEA:14905]
Step 2 of 2: phosphoribosylamine--glycine ligase (EC 6.3.4.13). Genes: purD (EC55989_4490, B7LAV2)
  5-phospho-beta-D-ribosylamine + glycine + ATP = N(1)-(5-phospho-beta-D-ribosyl)glycinamide + ADP + phosphate + H(+) [RHEA:17453]

Sub-pathway: N(2)-formyl-N(1)-(5-phospho-D-ribosyl)glycinamide from N(1)-(5-phospho-D-ribosyl)glycinamide (10-formyl THF route)
Step 1 of 1: phosphoribosylglycinamide formyltransferase 1 (EC 2.1.2.2). Genes: purN (EC55989_2785, B7LCP0)
  N(1)-(5-phospho-beta-D-ribosyl)glycinamide + (6R)-10-formyltetrahydrofolate = N(2)-formyl-N(1)-(5-phospho-beta-D-ribosyl)glycinamide + (6S)-5,6,7,8-tetrahydrofolate + H(+) [RHEA:15053]

Sub-pathway: N(2)-formyl-N(1)-(5-phospho-D-ribosyl)glycinamide from N(1)-(5-phospho-D-ribosyl)glycinamide (formate route)
Step 1 of 1: phosphoribosylglycinamide formyltransferase 2 (EC 6.3.1.21). Genes: purT (EC55989_2027, B7L7Q2)
  N(1)-(5-phospho-beta-D-ribosyl)glycinamide + formate + ATP = N(2)-formyl-N(1)-(5-phospho-beta-D-ribosyl)glycinamide + ADP + phosphate + H(+) [RHEA:24829]

Sub-pathway: 5-amino-1-(5-phospho-D-ribosyl)imidazole from N(2)-formyl-N(1)-(5-phospho-D-ribosyl)glycinamide
Step 1 of 2: phosphoribosylformylglycinamidine synthase (EC 6.3.5.3). Genes: purL (EC55989_2844, B7LDE9)
  N(2)-formyl-N(1)-(5-phospho-beta-D-ribosyl)glycinamide + L-glutamine + ATP + H2O = 2-formamido-N(1)-(5-O-phospho-beta-D-ribosyl)acetamidine + L-glutamate + ADP + phosphate + H(+) [RHEA:17129]

Sub-pathway: 5-amino-1-(5-phospho-D-ribosyl)imidazole-4-carboxylate from 5-amino-1-(5-phospho-D-ribosyl)imidazole (N5-CAIR route)
Step 1 of 2: 5-(carboxyamino)imidazole ribonucleotide synthase (EC 6.3.4.18). Genes: purK (EC55989_0536, B7L7E9)
  5-amino-1-(5-phospho-beta-D-ribosyl)imidazole + hydrogencarbonate + ATP = 5-carboxyamino-1-(5-phospho-D-ribosyl)imidazole + ADP + phosphate + 2 H(+) [RHEA:19317]
Step 2 of 2: 5-(carboxyamino)imidazole ribonucleotide mutase (EC 5.4.99.18). Genes: purE (EC55989_0537, B7L7F0)
  5-carboxyamino-1-(5-phospho-D-ribosyl)imidazole + H(+) = 5-amino-1-(5-phospho-D-ribosyl)imidazole-4-carboxylate [RHEA:13193]

Sub-pathway: 5-amino-1-(5-phospho-D-ribosyl)imidazole-4-carboxamide from 5-amino-1-(5-phospho-D-ribosyl)imidazole-4-carboxylate
Step 2 of 2: adenylosuccinate lyase (EC 4.3.2.2). Genes: purB (EC55989_1244, B7LGQ9)
  (2S)-2-[5-amino-1-(5-phospho-beta-D-ribosyl)imidazole-4-carboxamido]succinate = 5-amino-1-(5-phospho-beta-D-ribosyl)imidazole-4-carboxamide + fumarate [RHEA:23920]
  N(6)-(1,2-dicarboxyethyl)-AMP = fumarate + AMP [RHEA:16853]

Sub-pathway: formate from 10-formyl-5,6,7,8-tetrahydrofolate
Step 1 of 1: formyltetrahydrofolate deformylase (EC 3.5.1.10). Genes: purU (EC55989_1327, B7LHH5)
  (6R)-10-formyltetrahydrofolate + H2O = (6S)-5,6,7,8-tetrahydrofolate + formate + H(+) [RHEA:19833]

Pathway: IMP biosynthesis via de novo pathway (purine metabolism) in Escherichia coli 55989.
